Cysteine Metabolism in Neisseria zoodegmatis DSM 21643
Subsystem of EMBL GEMs Neisseria zoodegmatis DSM 21643, a genome-scale metabolic model of Neisseria zoodegmatis DSM 21643. It holds 12 reactions and 15 genes.
The model file names no subsystems; reactions are grouped by the subsystem or pathway that their identifiers have in BiGG, VMH, KEGG or MetaCyc, so a group may be only a fragment of its pathway.

1. Alanyl aminopeptidase (cys-gly), EC 3.4.13.18
   Cys-Gly + H2O → L-Cysteine + Glycine  (cytosol)
   Genes: WP_085362657.1 or WP_085362861.1 or WP_085364487.1

2. Cysteine synthase  Thiosulfate, EC 2.5.1.47, 2.5.1.49, 4.2.99.8
   O-Acetyl-L-serine + Reduced thioredoxin + Thiosulfate ⇌ Acetate + L-Cysteine + H+ + Sulfite + Oxidized thioredoxin  (cytosol)

3. Cysteine Desulfhydrase, EC 4.4.1.8
   L-Cysteine + H2O → Hydrogen sulfide + Ammonium + Pyruvate  (cytosol)
   Genes: WP_085363143.1

4. Cysteine synthase, EC 2.5.1.65
   O-Acetyl-L-serine + Hydrogen sulfide → Acetate + L-Cysteine + H+  (cytosol)
   Genes: WP_085362572.1

5. Cysteine desulfurase
   L-Cysteine → L-Alanine + Sulfur  (cytosol)
   Genes: WP_085362861.1

6. Sulfite reductase  NADPH2, EC 1.8.1.2
   5 H+ + 3 Nicotinamide adenine dinucleotide phosphate - reduced + Sulfite → 3 H2O + Hydrogen sulfide + 3 Nicotinamide adenine dinucleotide phosphate  (cytosol)
   Genes: WP_085362515.1 and WP_085363009.1

7. Sulfate adenyltransferase, EC 2.7.7.4
   ATP + GTP + H2O + Sulfate → Adenosine 5'-phosphosulfate + GDP + Phosphate + Diphosphate  (cytosol)
   Genes: WP_085360686.1 or (WP_085362838.1 and WP_085363219.1)

8. Adenylyl-sulfate kinase, EC 2.7.1.25
   Adenosine 5'-phosphosulfate + ATP → ADP + H+ + 3'-Phosphoadenylyl sulfate  (cytosol)
   Genes: WP_085355686.1 or (WP_085362838.1 and WP_085363219.1)

9. Phosphoadenylyl-sulfate reductase (thioredoxin), EC 1.8.4.8
   3'-Phosphoadenylyl sulfate + Reduced thioredoxin → 2 H+ + Adenosine 3',5'-bisphosphate + Sulfite + Oxidized thioredoxin  (cytosol)
   Genes: WP_085362983.1

10. 3',5'-bisphosphate nucleotidase, EC 3.1.3.7
   H2O + Adenosine 3',5'-bisphosphate → AMP + Phosphate  (cytosol)

11. Phosphoadenylyl-sulfate reductase (glutaredoxin), EC 1.8.4.8
   Glutaredoxin (reduced) + 3'-Phosphoadenylyl sulfate → Glutaredoxin (oxidized) + 2 H+ + Adenosine 3',5'-bisphosphate + Sulfite  (cytosol)
   Genes: WP_054599197.1 or WP_054600280.1

12. Serine O-acetyltransferase, EC 2.3.1.30
   Acetyl-CoA + L-Serine ⇌ O-Acetyl-L-serine + Coenzyme A  (cytosol)
   Genes: WP_085363528.1